MapMan bin: OPP > oxidative PP > 6-phosphogluconate dehydrogenase;amino acid metabolism > synthesis > central amino acid metabolism
Species: Chlamydomonas reinhardtii
Database: MapMan bin assignment (MapMan 3, JGI v5.5)
Parent bin: OPP > oxidative PP > 6-phosphogluconate dehydrogenase;amino acid metabolism > synthesis
Child terms with annotated genes: OPP > oxidative PP > 6-phosphogluconate dehydrogenase;amino acid metabolism > synthesis > central amino acid metabolism > GABA (2)

OPP > oxidative PP > 6-phosphogluconate dehydrogenase;amino acid metabolism > synthesis > central amino acid metabolism > GABA (2):
CHLRE_16g684350v5, CHLRE_06g278148v5
